LPS lipid A biosynthesis in Duganella radicis

Class: Bacterial outer membrane biogenesis. Proteins placed by automatic annotation (unreviewed entries).

Member: glucosamine-1-phosphate N-acetyltransferase (EC 2.3.1.157); UDP-N-acetylglucosamine diphosphorylase (EC 2.7.7.23). Genes: glmU (GM676_15785, A0A6L6PKA1)
  alpha-D-glucosamine 1-phosphate + acetyl-CoA = N-acetyl-alpha-D-glucosamine 1-phosphate + CoA + H(+) [RHEA:13725]
  N-acetyl-alpha-D-glucosamine 1-phosphate + UTP + H(+) = UDP-N-acetyl-alpha-D-glucosamine + diphosphate [RHEA:13509]
Member: UDP-3-O-(3-hydroxymyristoyl)glucosamine N-acyltransferase (EC 2.3.1.191). Genes: lpxD (GM676_12555, A0A6L6PH68)
  a UDP-3-O-[(3R)-3-hydroxyacyl]-alpha-D-glucosamine + a (3R)-hydroxyacyl-[ACP] = a UDP-2-N,3-O-bis[(3R)-3-hydroxyacyl]-alpha-D-glucosamine + holo-[ACP] + H(+) [RHEA:53836]
